Chorismate biosynthesis in Paraperlucidibaca baekdonensis

Class: Metabolic intermediate biosynthesis. Proteins placed by automatic annotation (unreviewed entries).

Sub-pathway: chorismate from D-erythrose 4-phosphate and phosphoenolpyruvate
Step 1 of 7: 3-deoxy-7-phosphoheptulonate synthase (EC 2.5.1.54). Genes: DFR26_2096 (A0A3E0H3T3)
  D-erythrose 4-phosphate + phosphoenolpyruvate + H2O = 7-phospho-2-dehydro-3-deoxy-D-arabino-heptonate + phosphate [RHEA:14717]
Step 2 of 7: 3-dehydroquinate synthase (EC 4.2.3.4). Genes: aroB (DFR26_0637, A0A3E0H9P9)
  7-phospho-2-dehydro-3-deoxy-D-arabino-heptonate = 3-dehydroquinate + phosphate [RHEA:21968]
Step 3 of 7: 3-dehydroquinate dehydratase (EC 4.2.1.10). Genes: aroQ (DFR26_0716, A0A3E0HA18)
  3-dehydroquinate = 3-dehydroshikimate + H2O [RHEA:21096]
Step 4 of 7: shikimate dehydrogenase (NADP(+)) (EC 1.1.1.25). Genes: aroE (DFR26_0291, A0A3E0HA72)
  shikimate + NADP(+) = 3-dehydroshikimate + NADPH + H(+) [RHEA:17737]
Step 5 of 7: shikimate kinase (EC 2.7.1.71). Genes: aroK (DFR26_0636, A0A3E0H9T0)
  shikimate + ATP = 3-phosphoshikimate + ADP + H(+) [RHEA:13121]
Step 6 of 7: 3-phosphoshikimate 1-carboxyvinyltransferase (EC 2.5.1.19). Genes: aroA (DFR26_2008, A0A3E0H2W9)
  3-phosphoshikimate + phosphoenolpyruvate = 5-O-(1-carboxyvinyl)-3-phosphoshikimate + phosphate [RHEA:21256]
Step 7 of 7: chorismate synthase (EC 4.2.3.5). Genes: aroC (DFR26_1777, A0A3E0H301)
  5-O-(1-carboxyvinyl)-3-phosphoshikimate = chorismate + phosphate [RHEA:21020]
